# C14h4orf50
Organism: Rattus norvegicus (translated from human by orthology)
Evidence: text mining, prediction, high-throughput screens or automatic expansion of pathway diagrams; not curated as such by hand
Identifier: F1LXM2

Text-mined or predicted regulation:
- Transcription factors without a cited paper, each regulates transcription of C14h4orf50: A0A8I5ZMQ8, Egr1, Prdm14, Tfap2c [PAZAR, DoRothEA confidence D]